One subsystem of Corynebacterium-Pseudopelargi (paromita98/RECONSTRUCTION-OF-GENOME-SCALE-METABOLIC-MODEL), a genome-scale metabolic model of Corynebacterium pseudopelargi: 4 reactions and 1 gene.

- ATP + CoA + Propionate → PPi + H+ + AMP + Propionyl-CoA in the cytosol. Propanoate:CoA ligase (AMP-forming) (EC 6.2.1.17), no gene assigned.
- ATP + Propionate → PPi + Propionyladenylate in the cytosol. ATP:propanoate adenylyltransferase (EC 6.2.1.17), no gene assigned.
- CoA + Propionyladenylate → H+ + AMP + Propionyl-CoA in the cytosol. Propionyladenylate:CoA propionyltransferase (EC 6.2.1.17), no gene assigned.
- Methylisocitrate ⇌ H2O + cis-2-Methylaconitate in the cytosol. (2S,3R)-3-Hydroxybutane-1,2,3-tricarboxylate hydro-lyase (EC 4.2.1.99), encoded by NZ_CP033898_1_1172510_1169700.

Subsystem: 2-methylcitrate cycle II